MapMan bin: Cell cycle organisation > mitosis and meiosis > meiotic recombination > meiotic crossover > class II interference-insensitive crossover pathway > MUS81-dependent pathway > MUS81-EME1 Holliday junction cleavage heterodimer > component EME1
Species: Calamus simplicifolius
Database: MapMan bin assignment (PLAZA 5.0)
Identifier: 13.3.5.5.2.1.1.2
Parent bin: Cell cycle organisation > mitosis and meiosis > meiotic recombination > meiotic crossover > class II interference-insensitive crossover pathway > MUS81-dependent pathway > MUS81-EME1 Holliday junction cleavage heterodimer

Genes assigned to this bin (1):
- CALSI_Maker00046713
